Organism: Chenopodium quinoa
Source: MapMan bin assignment (MapMan store resource 546)

Genes assigned to this bin (2):
- aur62000549-ra
- aur62006902-ra

MapMan bin: RNA biosynthesis > RNA polymerase II-dependent transcription > transcription co-activation > MEDIATOR complex > regulatory kinase module > component CDK8
Identifier: 15.3.4.4.4.3
Parent bin: RNA biosynthesis > RNA polymerase II-dependent transcription > transcription co-activation > MEDIATOR complex > regulatory kinase module
